Peroxisome - Trueperella pecoris
KEGG pathway tpec04146
Organism: Trueperella pecoris (Prokaryotes > Bacteria > Actinomycetota > Trueperella)
Projected from a reference pathway through KEGG orthologs, so not all of it need apply to this organism.
Class: Cellular Processes > Transport and catabolism

Peroxisomes are essential organelles that play a key role in redox signalling and lipid homeostasis. They contribute to many crucial metabolic processes such as fatty acid oxidation, biosynthesis of ether lipids and free radical detoxification. The biogenesis of peroxisomes starts with the early peroxins PEX3, PEX16 and PEX19 and proceeds via several steps. The import of membrane proteins into peroxisomes needs PEX19 for recognition, targeting and insertion via docking at PEX3. Matrix proteins in the cytosol are recognized by peroxisomal targeting signals (PTS) and transported to the docking complex at the peroxisomal membrane. Peroxisomes' deficiencies lead to severe and often fatal inherited peroxisomal disorders (PD). PDs are usually classified in two groups. The first group is disorders of peroxisome biogenesis which include Zellweger syndrome, and the second group is single peroxisomal enzyme deficiencies.

Genes
- HLG82_03305: long-chain fatty acid--CoA ligase [K01897; EC 6.2.1.3]
- HLG82_05915: AMP-binding protein [K01897; EC 6.2.1.3]
- HLG82_06445: long-chain fatty acid--CoA ligase [K01897; EC 6.2.1.3]
- nudC (HLG82_07025): NAD(+) diphosphatase [K03426; EC 3.6.1.22]
- HLG82_01630: NADP-dependent isocitrate dehydrogenase [K00031; EC 1.1.1.42]
- HLG82_05400: superoxide dismutase [K04564; EC 1.15.1.1]
